A KEGG organism pathway
Organism: Burkholderia anthina (Prokaryotes > Bacteria > Betaproteobacteria > Burkholderia)
Genes are placed on KEGG's reference pathway by orthology. The organism may not use every step.
Only part of this genome's gene assignments is listed here.

[Reactions]
* UDP-N-acetyl-3-(1-carboxyvinyl)-D-glucosamine => UDP-N-acetylmuramate. UDP-N-acetylmuramate + NAD+ <=> UDP-N-acetyl-3-(1-carboxyvinyl)-D-glucosamine + NADH + H+ (R03191, EC 1.3.1.98). Catalysed by UDP-N-acetylmuramate dehydrogenase: murB (JFN94_13130).
* UDP-N-acetylmuramate => UDP-N-acetylmuramoyl-L-alanine. ATP + UDP-N-acetylmuramate + L-Alanine <=> ADP + Orthophosphate + UDP-N-acetylmuramoyl-L-alanine (R03193, EC 6.3.2.8). Catalysed by UDP-N-acetylmuramate--alanine ligase: JFN94_02530.
* UDP-N-acetylmuramoyl-L-alanyl-gamma-D-glutamyl-L-lysine + D-Alanyl-D-alanine => UDPMurNAc(oyl-L-Ala-D-gamma-Glu-L-Lys-D-Ala-D-Ala). ATP + UDP-N-acetylmuramoyl-L-alanyl-gamma-D-glutamyl-L-lysine + D-Alanyl-D-alanine <=> ADP + Orthophosphate + UDPMurNAc(oyl-L-Ala-D-gamma-Glu-L-Lys-D-Ala-D-Ala) (R04573, EC 6.3.2.10). Catalysed by UDP-N-acetylmuramoyl-tripeptide--D-alanyl-D-alanine ligase: murF (JFN94_02505).
* UDPMurNAc(oyl-L-Ala-D-gamma-Glu-L-Lys-D-Ala-D-Ala) + di-trans,poly-cis-Undecaprenyl phosphate => MurAc(oyl-L-Ala-D-gamma-Glu-L-Lys-D-Ala-D-Ala)-diphospho-undecaprenol. UDPMurNAc(oyl-L-Ala-D-gamma-Glu-L-Lys-D-Ala-D-Ala) + di-trans,poly-cis-Undecaprenyl phosphate <=> UMP + MurAc(oyl-L-Ala-D-gamma-Glu-L-Lys-D-Ala-D-Ala)-diphospho-undecaprenol (R05629, EC 2.7.8.13). Catalysed by phospho-N-acetylmuramoyl-pentapeptide-transferase: JFN94_02510.
* MurAc(oyl-L-Ala-D-gamma-Glu-L-Lys-D-Ala-D-Ala)-diphospho-undecaprenol => Undecaprenyl-diphospho-N-acetylmuramoyl-(N-acetylglucosamine)-L-alanyl-gamma-D-glutamyl-L-lysyl-D-alanyl-D-alanine. MurAc(oyl-L-Ala-D-gamma-Glu-L-Lys-D-Ala-D-Ala)-diphospho-undecaprenol + UDP-N-acetyl-alpha-D-glucosamine <=> Undecaprenyl-diphospho-N-acetylmuramoyl-(N-acetylglucosamine)-L-alanyl-gamma-D-glutamyl-L-lysyl-D-alanyl-D-alanine + UDP (R05662, EC 2.4.1.227). Catalysed by UDP-N-acetylglucosamine--N-acetylmuramyl-(pentapeptide) pyrophosphoryl-undecaprenol N-acetylglucosamine transferase: murG (JFN94_02525).
* UDP-N-acetylmuramoyl-L-alanyl-gamma-D-glutamyl-meso-2,6-diaminopimelate + D-Alanyl-D-alanine => UDP-N-acetylmuramoyl-L-alanyl-D-glutamyl-6-carboxy-L-lysyl-D-alanyl-D-alanine. ATP + UDP-N-acetylmuramoyl-L-alanyl-gamma-D-glutamyl-meso-2,6-diaminopimelate + D-Alanyl-D-alanine <=> ADP + Orthophosphate + UDP-N-acetylmuramoyl-L-alanyl-D-glutamyl-6-carboxy-L-lysyl-D-alanyl-D-alanine (R04617, EC 6.3.2.10). Catalysed by UDP-N-acetylmuramoyl-tripeptide--D-alanyl-D-alanine ligase: murF.
* UDP-N-acetylmuramoyl-L-alanyl-D-glutamyl-6-carboxy-L-lysyl-D-alanyl-D-alanine + di-trans,poly-cis-Undecaprenyl phosphate => Undecaprenyl-diphospho-N-acetylmuramoyl-L-alanyl-D-glutamyl-meso-2,6-diaminopimeloyl-D-alanyl-D-alanine. UDP-N-acetylmuramoyl-L-alanyl-D-glutamyl-6-carboxy-L-lysyl-D-alanyl-D-alanine + di-trans,poly-cis-Undecaprenyl phosphate <=> UMP + Undecaprenyl-diphospho-N-acetylmuramoyl-L-alanyl-D-glutamyl-meso-2,6-diaminopimeloyl-D-alanyl-D-alanine (R05630, EC 2.7.8.13). Catalysed by phospho-N-acetylmuramoyl-pentapeptide-transferase: JFN94_02510.
* Undecaprenyl-diphospho-N-acetylmuramoyl-L-alanyl-D-glutamyl-meso-2,6-diaminopimeloyl-D-alanyl-D-alanine => Undecaprenyl-diphospho-N-acetylmuramoyl-(N-acetylglucosamine)-L-alanyl-D-glutamyl-meso-2,6-diaminopimeloyl-D-alanyl-D-alanine. Undecaprenyl-diphospho-N-acetylmuramoyl-L-alanyl-D-glutamyl-meso-2,6-diaminopimeloyl-D-alanyl-D-alanine + UDP-N-acetyl-alpha-D-glucosamine <=> Undecaprenyl-diphospho-N-acetylmuramoyl-(N-acetylglucosamine)-L-alanyl-D-glutamyl-meso-2,6-diaminopimeloyl-D-alanyl-D-alanine + UDP (R05032, EC 2.4.1.227). Catalysed by UDP-N-acetylglucosamine--N-acetylmuramyl-(pentapeptide) pyrophosphoryl-undecaprenol N-acetylglucosamine transferase: murG.
* UDP-N-acetyl-3-(1-carboxyvinyl)-D-glucosamine => UDP-N-acetylmuramate. UDP-N-acetylmuramate + NADP+ <=> UDP-N-acetyl-3-(1-carboxyvinyl)-D-glucosamine + NADPH + H+ (R03192, EC 1.3.1.98). Catalysed by UDP-N-acetylmuramate dehydrogenase: murB.
* D-Alanine <=> D-Alanyl-D-alanine. ATP + 2 D-Alanine <=> ADP + Orthophosphate + D-Alanyl-D-alanine (R01150, EC 6.3.2.4). Catalysed by D-alanine-D-alanine ligase: JFN94_02535.
* trans,trans-Farnesyl diphosphate => di-trans,poly-cis-Undecaprenyl diphosphate. trans,trans-Farnesyl diphosphate + 8 Isopentenyl diphosphate <=> di-trans,poly-cis-Undecaprenyl diphosphate + 8 Diphosphate (R06447, EC 2.5.1.31). Catalysed by undecaprenyl diphosphate synthase: uppS (JFN94_10155).
* di-trans,poly-cis-Undecaprenyl diphosphate => di-trans,poly-cis-Undecaprenyl phosphate. di-trans,poly-cis-Undecaprenyl diphosphate + H2O <=> di-trans,poly-cis-Undecaprenyl phosphate + Orthophosphate (R05627, EC 3.6.1.27). Catalysed by undecaprenyl-diphosphatase: JFN94_18335.

[Other genes on the map]
* JFN94_02495: penicillin-binding protein 2 [K03587; EC 3.4.16.4]
* ftsW (JFN94_02520): peptidoglycan glycosyltransferase [K03588; EC 2.4.99.28]
* mtgA (JFN94_02790): peptidoglycan glycosyltransferase [K03814; EC 2.4.99.28]
* pbpC (JFN94_26700): penicillin-binding protein 1C [K05367; EC 2.4.99.28]
* pbpC (JFN94_29710): penicillin-binding protein 1C [K05367; EC 2.4.99.28]
* mrdA (JFN94_15925): penicillin-binding protein 2 [K05515; EC 3.4.16.4]
* rodA (JFN94_15930): peptidoglycan glycosyltransferase [K05837; EC 2.4.99.28]
* dacB (JFN94_13435): serine-type D-Ala-D-Ala carboxypeptidase/endopeptidase (penicillin-binding protein 4) [K07259; EC 3.4.16.4, 3.4.21.-]

The pathway described above: Peptidoglycan biosynthesis - Burkholderia anthina
KEGG pathway bann00550
Class: Metabolism > Glycan biosynthesis and metabolism
